Pathway: Glyoxylate and dicarboxylate metabolism - Actinomadura parvosata subsp. kistnae
KEGG pathway noa00630
Organism: Actinomadura parvosata subsp. kistnae (Prokaryotes > Bacteria > Actinomycetota > Nonomuraea)
Genes are placed on KEGG's reference pathway by orthology. The organism may not use every step.
Only part of this genome's gene assignments is listed here.
Class: Metabolism > Carbohydrate metabolism

## Glyoxylate cycle (module M00012, complete in this genome)
1) Acetyl-CoA + Oxaloacetate <=> Citrate. Citrate + CoA <=> Acetyl-CoA + H2O + Oxaloacetate (R00351, EC 2.3.3.1). Catalysed by citrate synthase: BKM31_02155, BKM31_09200, BKM31_39790, BKM31_40930.
2) Citrate <=> cis-Aconitate. Citrate <=> cis-Aconitate + H2O (R01325, EC 4.2.1.3). Catalysed by aconitate hydratase: BKM31_00905.
3) cis-Aconitate <=> Isocitrate. Isocitrate <=> cis-Aconitate + H2O (R01900, EC 4.2.1.3). Catalysed by aconitate hydratase: BKM31_00905.
4) Isocitrate => Glyoxylate. Isocitrate <=> Succinate + Glyoxylate (R00479, EC 4.1.3.1). Catalysed by isocitrate/methylisocitrate lyase: BKM31_25800.
5) Acetyl-CoA + Glyoxylate <=> (S)-Malate. (S)-Malate + CoA <=> Acetyl-CoA + H2O + Glyoxylate (R00472, EC 2.3.3.9). Catalysed by malate synthase: BKM31_33445.
6) (S)-Malate <=> Oxaloacetate. (S)-Malate + NAD+ <=> Oxaloacetate + NADH + H+ (R00342, EC 1.1.1.37). Catalysed by malate dehydrogenase: BKM31_39755.

## Photorespiration (module M00532, partly present)
1) D-Ribulose 1,5-bisphosphate => 2-Phosphoglycolate + 3-Phospho-D-glycerate. Reaction R03140.
2) 2-Phosphoglycolate => Glycolate. 2-Phosphoglycolate + H2O <=> Glycolate + Orthophosphate (R01334, EC 3.1.3.18). Catalysed by phosphoglycolate phosphatase: BKM31_11400, BKM31_38500, BKM31_49010.
3) Glycolate + Oxygen <=> Glyoxylate + Hydrogen peroxide (R00475, EC 1.1.3.15). Catalysed by glycolate dehydrogenase FAD-linked subunit: BKM31_02455, BKM31_30700, BKM31_33450; glycolate dehydrogenase FAD-binding subunit: BKM31_33455; glycolate dehydrogenase iron-sulfur subunit: BKM31_33460.
4) Hydrogen peroxide => Oxygen. 2 Hydrogen peroxide <=> Oxygen + 2 H2O (R00009, EC 1.11.1.6). Catalysed by catalase: BKM31_00105, BKM31_43335, BKM31_54275, BKM31_58720.
5) From the product of step 3: Glyoxylate + L-Glutamate => 2-Oxoglutarate + Glycine. Glycine + 2-Oxoglutarate <=> Glyoxylate + L-Glutamate (R00372, EC 2.6.1.44). Catalysed by alanine-glyoxylate transaminase / serine-glyoxylate transaminase / serine-pyruvate transaminase: BKM31_31100.
* Alternative to step 5: Glyoxylate => Glycine. L-Alanine + Glyoxylate <=> Pyruvate + Glycine (R00369, EC 2.6.1.44). Catalysed by alanine-glyoxylate transaminase / serine-glyoxylate transaminase / serine-pyruvate transaminase: BKM31_31100.
6) Glycine => L-Serine. 5,10-Methylenetetrahydrofolate + Glycine + H2O <=> Tetrahydrofolate + L-Serine (R00945, EC 2.1.2.1). Catalysed by glycine hydroxymethyltransferase: glyA (BKM31_01355), BKM31_17250, BKM31_36510.
7) L-Serine + Glyoxylate <=> Hydroxypyruvate + Glycine (R00588, EC 2.6.1.45). Catalysed by alanine-glyoxylate transaminase / serine-glyoxylate transaminase / serine-pyruvate transaminase: BKM31_31100.
8) Hydroxypyruvate => D-Glycerate. Reaction R01388 or R01392.
9) D-Glycerate => 3-Phospho-D-glycerate. Reaction R01514.
10) From the product of step 7: Glycine => Ammonia. Glycine + Tetrahydrofolate + NAD+ <=> 5,10-Methylenetetrahydrofolate + Ammonia + CO2 + NADH + H+ (R01221, EC 1.4.1.27). Catalysed by glycine cleavage system P protein (glycine dehydrogenase): BKM31_23780; dihydrolipoyl dehydrogenase: BKM31_29125, BKM31_48530; glycine cleavage system T protein (aminomethyltransferase): BKM31_35990; glycine cleavage system H protein: BKM31_35995.

## Propanoyl-CoA metabolism, propanoyl-CoA => succinyl-CoA (module M00741, partly present)
1) Propanoyl-CoA => (S)-Methylmalonyl-CoA. ATP + Propanoyl-CoA + HCO3- <=> ADP + Orthophosphate + (S)-Methylmalonyl-CoA (R01859, EC 6.4.1.3). Catalysed by acetyl-CoA/propionyl-CoA/long-chain acyl-CoA carboxylase, biotin carboxylase, biotin carboxyl carrier protein: BKM31_39355; propionyl-CoA/long-chain acyl-CoA carboxylase carboxyl transferase subunit: BKM31_39135.
2) (S)-Methylmalonyl-CoA => (R)-Methylmalonyl-CoA. (R)-Methylmalonyl-CoA <=> (S)-Methylmalonyl-CoA (R02765, EC 5.1.99.1). Catalysed by methylmalonyl-CoA/ethylmalonyl-CoA epimerase: BKM31_36335, BKM31_56820.
3) (R)-Methylmalonyl-CoA <=> Succinyl-CoA (R00833, EC 5.4.99.2). Catalysed by methylmalonyl-CoA mutase: BKM31_26855, BKM31_26860.

## Further reactions
* Acetyl-CoA => Acetoacetyl-CoA. 2 Acetyl-CoA <=> CoA + Acetoacetyl-CoA (R00238, EC 2.3.1.9). Catalysed by acetyl-CoA C-acetyltransferase: BKM31_15275, BKM31_34370, BKM31_36330, BKM31_38175, BKM31_40850, BKM31_51045, BKM31_52640, BKM31_52885.
* (2S)-Ethylmalonyl-CoA <=> (2R)-Ethylmalonyl-CoA (R09979, EC 5.1.99.1). Catalysed by methylmalonyl-CoA/ethylmalonyl-CoA epimerase: BKM31_36335, BKM31_56820.
* Glyoxylate => 2-Hydroxy-3-oxopropanoate. 2 Glyoxylate <=> 2-Hydroxy-3-oxopropanoate + CO2 (R00013, EC 4.1.1.47). Catalysed by tartronate-semialdehyde synthase: BKM31_32720.
* Formate <=> CO2. Formate + NAD+ <=> H+ + CO2 + NADH (R00519, EC 1.17.1.9). Catalysed by formate dehydrogenase major subunit: BKM31_05095; formate dehydrogenase iron-sulfur subunit: BKM31_05090.
* Formyl-CoA => Oxalyl-CoA + Formate. Formyl-CoA + Oxalate <=> Formate + Oxalyl-CoA (R07290, EC 2.8.3.16). Catalysed by formyl-CoA transferase: BKM31_32775.
* 2-Oxoglutarate + Glyoxylate => 2-Hydroxy-3-oxoadipate. 2-Hydroxy-3-oxoadipate + CO2 <=> 2-Oxoglutarate + Glyoxylate (R00474, EC 2.2.1.5). Catalysed by multifunctional 2-oxoglutarate metabolism enzyme: kgd (BKM31_52685).
* Glycolate => Glyoxylate. Glycolate + Acceptor <=> Glyoxylate + Reduced acceptor (R00476, EC 1.1.99.14). Catalysed by glycolate dehydrogenase FAD-linked subunit: BKM31_02455, BKM31_30700, BKM31_33450; glycolate dehydrogenase FAD-binding subunit: BKM31_33455; glycolate dehydrogenase iron-sulfur subunit: BKM31_33460.
* L-Glutamate => L-Glutamine. ATP + L-Glutamate + Ammonia <=> ADP + Orthophosphate + L-Glutamine (R00253, EC 6.3.1.2). Catalysed by glutamine synthetase: BKM31_02010, BKM31_12070, BKM31_27925, BKM31_29210, BKM31_29275, BKM31_35970.
* Hydroxypyruvate <=> 2-Hydroxy-3-oxopropanoate (R01394, EC 5.3.1.22). Catalysed by hydroxypyruvate isomerase: BKM31_32730, BKM31_53100.
* D-Glycerate <=> 2-Hydroxy-3-oxopropanoate. D-Glycerate + NAD+ <=> 2-Hydroxy-3-oxopropanoate + NADH + H+ (R01745, EC 1.1.1.60). Catalysed by 2-hydroxy-3-oxopropionate reductase: BKM31_32725, BKM31_53105.
* D-Glycerate <=> 2-Hydroxy-3-oxopropanoate. D-Glycerate + NADP+ <=> 2-Hydroxy-3-oxopropanoate + NADPH + H+ (R01747, EC 1.1.1.60). Catalysed by 2-hydroxy-3-oxopropionate reductase: BKM31_32725, BKM31_53105.
* D-Glycerate => 2-Phospho-D-glycerate. D-Glycerate + ATP <=> 2-Phospho-D-glycerate + ADP (R08572, EC 2.7.1.165). Catalysed by glycerate 2-kinase: BKM31_28590.
* Acetate => Acetyl-CoA. ATP + Acetate + CoA <=> AMP + Diphosphate + Acetyl-CoA (R00235, EC 6.2.1.1). Catalysed by acetyl-CoA synthetase: BKM31_35020, BKM31_43535.
* 4-Hydroxy-2-oxoglutarate <=> Pyruvate + Glyoxylate (R00470, EC 4.1.3.42). Catalysed by 2-dehydro-3-deoxyphosphogluconate aldolase / (4S)-4-hydroxy-2-oxoglutarate aldolase: BKM31_20990, BKM31_25985, BKM31_26055.
* N-Formylderivatives => Formate. 10-Formyltetrahydrofolate + H2O <=> Formate + Tetrahydrofolate (R00944, EC 3.5.1.10). Catalysed by formyltetrahydrofolate deformylase: BKM31_56965.

## Modules complete in this genome
* Glyoxylate cycle (M00012)
* Glycine cleavage system (M00621)
